Path2Models BMID000000141130: Aflatoxin biosynthesis
Organism: Leuconostoc sp. (strain C2)
1 reaction and 4 genes.
The model assigns no subsystems; reactions are grouped by the KEGG pathway of their KEGG reaction, so a group may be only a fragment of its pathway. Arrows are two-way because the pipeline did not curate directions.

1. Acetyl-CoA:carbon-dioxide ligase (ADP-forming) (MNXR358_i), EC 6.4.1.2
   H(+) + malonyl-CoA(5-) + ADP + phosphate <-> acetyl-CoA(4-) + ATP + bicarbonate  (intracellular)
   Genes: LGMK_07115 or LGMK_07120 or LGMK_07125 or LGMK_07135